Phenylalanine metabolism - Clostridium botulinum B1 Okra
KEGG pathway cbb00360
Organism: Clostridium botulinum B1 Okra (Prokaryotes > Bacteria > Clostridia > Clostridium)
Projected from a reference pathway through KEGG orthologs, so not all of it need apply to this organism.
Class: Metabolism > Amino acid metabolism

## Reactions
* (3S)-3-Hydroxyadipyl-CoA => 3-Oxoadipyl-CoA. (3S)-3-Hydroxyadipyl-CoA + NAD+ <=> 3-Oxoadipyl-CoA + NADH + H+ (R06941, EC 1.1.1.157). Catalysed by 3-hydroxybutyryl-CoA dehydrogenase: hbd (CLD_1330).
* trans-Cinnamate => Phenylpropanoate. Phenylpropanoate + NAD+ <=> trans-Cinnamate + NADH + H+ (R02252, EC 1.3.1.31). Catalysed by 2-enoate reductase: enr (CLD_2412).
* Phenyllactate <=> Phenylpyruvate. Phenyllactate + NAD+ <=> Phenylpyruvate + NADH + H+ (R01370, EC 1.1.1.110). Catalysed by aromatic 2-oxoacid reductase: CLD_1239.
* Phenylpyruvate <=> L-Phenylalanine. L-Phenylalanine + 2-Oxoglutarate <=> Phenylpyruvate + L-Glutamate (R00694, EC 2.6.1.1, 2.6.1.9). Catalysed by aspartate aminotransferase: aspB (CLD_2242), aspB (CLD_2836); histidinol-phosphate aminotransferase: hisC (CLD_2981); aspartate aminotransferase: CLD_3552.
* L-Phenylalanine => N-Acetyl-L-phenylalanine. Acetyl-CoA + L-Phenylalanine <=> CoA + N-Acetyl-L-phenylalanine (R00693, EC 2.3.1.53). Catalysed by L-phenylalanine/L-methionine N-acetyltransferase: CLD_1371.
* Phenethylamine <=> Phenylacetaldehyde. Phenethylamine + Oxygen + H2O <=> Phenylacetaldehyde + Ammonia + Hydrogen peroxide (R02613, EC 1.4.3.4). Catalysed by monoamine oxidase: CLD_3371.
